Organism: Lactobacillus xujianguonis. Proteins placed by automatic annotation (unreviewed entries).

Sub-pathway: L-seryl-tRNA(Sec) from L-serine and tRNA(Sec)
Step 1 of 1: serine--tRNA ligase (EC 6.1.1.11). Genes: serS (EJK17_09145, A0A437STF1)
  tRNA(Sec) + L-serine + ATP = L-seryl-tRNA(Sec) + AMP + diphosphate + H(+) [RHEA:42580]
  tRNA(Ser) + L-serine + ATP = L-seryl-tRNA(Ser) + AMP + diphosphate + H(+) [RHEA:12292]

Pathway: selenocysteinyl-tRNA(Sec) biosynthesis (aminoacyl-trna biosynthesis) in Lactobacillus xujianguonis.
